Pathway: Efferocytosis - Phenylobacterium zucineum
KEGG pathway pzu04148
Organism: Phenylobacterium zucineum (Prokaryotes > Bacteria > Alphaproteobacteria > Phenylobacterium)
The steps and any description are KEGG's general ones. This genome's genes are matched to them by orthology.
Class: Cellular Processes > Transport and catabolism

Genes:
* PHZ_c3319: ornithine decarboxylase [K01581; EC 4.1.1.17]
* PHZ_c2872: ubiquinol-cytochrome c reductase, iron-sulfur subunit [K00411; EC 7.1.1.8]
